Pathway: Ether lipid metabolism - Nocardia arthritidis
KEGG pathway nah00565
Organism: Nocardia arthritidis (Prokaryotes > Bacteria > Actinomycetota > Nocardia)
The steps and any description are KEGG's general ones. This genome's genes are matched to them by orthology.
Only part of this genome's gene assignments is listed here.
Class: Metabolism > Lipid metabolism

Reactions:
- O-1-Alk-1-enyl-2-acyl-sn-glycero-3-phosphoethanolamine => 1-Alkenyl-2-acylglycerol. O-1-Alk-1-enyl-2-acyl-sn-glycero-3-phosphoethanolamine + H2O <=> 1-Alkenyl-2-acylglycerol + Ethanolamine phosphate (R07381, EC 3.1.4.3). Catalysed by phospholipase C: F5544_16165, F5544_17370, F5544_19780, F5544_24975, F5544_25330.
- Acylglycerone phosphate => O-Alkylglycerone phosphate. Acylglycerone phosphate + Long-chain alcohol <=> O-Alkylglycerone phosphate + Long-chain acid anion (R04311, EC 2.5.1.26). Catalysed by alkyldihydroxyacetonephosphate synthase: F5544_11560.
